Aromatic Compound degradation in Hoyosella subflava DQS3 9A1
Subsystem of EMBL GEMs Hoyosella subflava DQS3 9A1, a genome-scale metabolic model of Hoyosella subflava DQS3 9A1. It holds 5 reactions and 2 genes.
The model file names no subsystems; reactions are grouped by the subsystem or pathway that their identifiers have in BiGG, VMH, KEGG or MetaCyc, so a group may be only a fragment of its pathway.

1. Benzoylsuccinyl-CoA thiolase (BSCT)
   CoA + 4 H+ + O-Succinylbenzoyl-CoA <=> Succinyl-CoA + Benzoyl-CoA  (cytosol)

2. Succinyl:benzoate CoA transferase (SUCBZT1)
   4 H+ + Succinyl-CoA + Benzoate <=> Succinate + Benzoyl-CoA  (cytosol)

3. Benzyl alcohol dehydrogenase (BZALDH), EC 1.1.1.90
   NAD+ + Benzyl alcohol <=> H+ + NADH + Benzaldehyde  (cytosol)
   Genes: WP_041451268.1

4. Benzaldehyde dehydrogenase (BZDH), EC 1.2.1.29
   H2O + NAD+ + Benzaldehyde => 2 H+ + NADH + Benzoate  (cytosol)
   Genes: WP_013807803.1

5. VNDH 2 (VNDH_2), EC 1.2.1.64
   H2O + NAD+ + 4-Hydroxybenzaldehyde => 4-Hydroxybenzoate + 2 H+ + NADH  (cytosol)
   Genes: WP_013807803.1

Genes: WP_041451268.1, WP_013807803.1